Acarbose and validamycin biosynthesis - Enterobacter kobei ENHKU01
KEGG pathway eno00525
Organism: Enterobacter kobei ENHKU01 (Prokaryotes > Bacteria > Enterobacteria > Enterobacter)
Projected from a reference pathway through KEGG orthologs, so not all of it need apply to this organism.
Only part of this genome's gene assignments is listed here.
Class: Metabolism > Biosynthesis of other secondary metabolites

Reactions
D-Glucose 1-phosphate => dTDP-glucose. dTTP + D-Glucose 1-phosphate <=> Diphosphate + dTDP-glucose (R02328, EC 2.7.7.24). Catalysed by glucose-1-phosphate thymidylyltransferase: ECENHK_14570.
dTDP-glucose => dTDP-4-oxo-6-deoxy-D-glucose. dTDP-glucose <=> dTDP-4-oxo-6-deoxy-D-glucose + H2O (R06513, EC 4.2.1.46). Catalysed by dTDP-glucose 4,6-dehydratase: ECENHK_14575.
